Inositol phosphate metabolism - Corynebacterium cystitidis
KEGG pathway ccys00562
Organism: Corynebacterium cystitidis (Prokaryotes > Bacteria > Actinomycetota > Corynebacterium)
Genes are placed on KEGG's reference pathway by orthology. The organism may not use every step.
Class: Metabolism > Carbohydrate metabolism

[Reactions]
* 1D-myo-Inositol 3-phosphate => myo-Inositol. 1D-myo-Inositol 3-phosphate + H2O <=> myo-Inositol + Orthophosphate (R01187, EC 3.1.3.25). Catalysed by myo-inositol-1(or 4)-monophosphatase: impA (SAMEA4530656_0782), suhB_1 (SAMEA4530656_0941).
* Inositol 1-phosphate => myo-Inositol. Inositol 1-phosphate + H2O <=> myo-Inositol + Orthophosphate (R01185, EC 3.1.3.25). Catalysed by myo-inositol-1(or 4)-monophosphatase: impA, suhB_1.
* Glycerone phosphate => D-Glyceraldehyde 3-phosphate. D-Glyceraldehyde 3-phosphate <=> Glycerone phosphate (R01015, EC 5.3.1.1). Catalysed by triosephosphate isomerase (TIM): tpi (SAMEA4530656_1039).
* 1D-myo-Inositol 3-phosphate => 1-Phosphatidyl-1D-myo-inositol 3-phosphate. 1D-myo-Inositol 3-phosphate + CDP-diacylglycerol <=> 1-Phosphatidyl-1D-myo-inositol 3-phosphate + CMP (R13328, EC 2.7.8.-). Catalysed by phosphatidylinositol phosphate synthase: pgsA1 (SAMEA4530656_0967).
* myo-Inositol 4-phosphate => myo-Inositol. myo-Inositol 4-phosphate + H2O <=> myo-Inositol + Orthophosphate (R01186, EC 3.1.3.25). Catalysed by myo-inositol-1(or 4)-monophosphatase: impA, suhB_1.
* D-Glucose 6-phosphate <=> 1D-myo-Inositol 3-phosphate (R07324, EC 5.5.1.4). Catalysed by myo-inositol-1-phosphate synthase: ino1 (SAMEA4530656_2742).
